Organism: Pseudomonas syringae. Proteins placed by automatic annotation (unreviewed entries).

Sub-pathway: betaine from betaine aldehyde
Step 1 of 1: betaine-aldehyde dehydrogenase (EC 1.2.1.8); choline dehydrogenase (EC 1.1.99.1). Genes: betA (IV01_17560, A0A085VFD1)
  betaine aldehyde + NAD(+) + H2O = glycine betaine + NADH + 2 H(+) [RHEA:15305]
  choline + A = betaine aldehyde + AH2 [RHEA:17433]
Step 1 of 1: betaine-aldehyde dehydrogenase (EC 1.2.1.8). Genes: betB (IV01_17565, A0A085VFD2)
  betaine aldehyde + NAD(+) + H2O = glycine betaine + NADH + 2 H(+) [RHEA:15305]
  betaine aldehyde + NADP(+) + H2O = glycine betaine + NADPH + 2 H(+) [RHEA:30067]

Not placed at a step:
Other members. Genes: betI (IV01_17570, A0A085VFD3)

Pathway: betaine biosynthesis via choline pathway (amine and polyamine biosynthesis) in Pseudomonas syringae.
